MapMan bin: Redox homeostasis > tocopherol biosynthesis > phytyl-phosphate kinase (VTE6)
Species: Glycine max
Database: MapMan bin assignment (MapMan store resource 533)
Identifier: 10.6.8
Parent bin: Redox homeostasis > tocopherol biosynthesis

Genes assigned to this bin (2):
- LOC100791489 (protein VTE6, chloroplastic)
- LOC100818598 (protein VTE6, chloroplastic)
